Pathway: Mucin type O-glycan biosynthesis - Mytilus californianus (California mussel)
KEGG pathway mcaf00512
Organism: Mytilus californianus (California mussel) (Eukaryotes > Animals > other Protostomes > Mollusks)
Genes are placed on KEGG's reference pathway by orthology. The organism may not use every step.
Class: Metabolism > Glycan biosynthesis and metabolism

Reactions:
  [Protein]-L-serine + UDP-N-acetyl-D-galactosamine => Tn antigen. UDP-N-acetyl-D-galactosamine + [Protein]-L-serine <=> UDP + Tn antigen (R05907, EC 2.4.1.41). Catalysed by polypeptide N-acetylgalactosaminyltransferase: 127698469, 127698560, 127713960, 127714328, 127716267, 127728383, 127728642, 127730475, 127731015, 127731101, 127731254.
  Tn antigen => Thomsen-Friedenreich antigen. UDP-D-galactose + Tn antigen <=> UDP + Thomsen-Friedenreich antigen (R05908, EC 2.4.1.122). Catalysed by glycoprotein-N-acetylgalactosamine 3-beta-galactosyltransferase: 127704814, 127704815, 127706209, 127731003, 127731202.
  (GalNAc)1 (GlcNAc)1 (Ser/Thr)1 => (Gal)1 (GalNAc)1 (GlcNAc)1 (Ser/Thr)1. UDP-D-galactose + G00031 <=> UDP + G00032 (R07628, EC 2.4.1.-). Catalysed by beta-1,4-galactosyltransferase 5: 127714380, 127715856.
